L-tryptophan biosynthesis in Ostreococcus lucimarinus CCE9901

Class: Amino-acid biosynthesis. Proteins placed by automatic annotation (unreviewed entries).

Sub-pathway: L-tryptophan from chorismate
Step 4 of 5: indole-3-glycerol-phosphate synthase (EC 4.1.1.48). Genes: OSTLU_32358 (A4RZE7)
  1-(2-carboxyphenylamino)-1-deoxy-D-ribulose 5-phosphate + H(+) = (1S,2R)-1-C-(indol-3-yl)glycerol 3-phosphate + CO2 + H2O [RHEA:23476]
Step 5 of 5: tryptophan synthase (EC 4.2.1.20). Genes: OSTLU_49484 (A4RVE9), OSTLU_32688 (A4S0C1)
  (1S,2R)-1-C-(indol-3-yl)glycerol 3-phosphate + L-serine = D-glyceraldehyde 3-phosphate + L-tryptophan + H2O [RHEA:10532]

Not placed at a step:
Other members. Genes: OSTLU_87709 (A4RZU8), OSTLU_6627 (A4S547)
